Polypeptide chain elongation in Deinococcus xianganensis

Class: Protein biosynthesis. Proteins placed by automatic annotation (unreviewed entries).

Other members. Genes: efp (GLX28_14390, A0A6I4YLY9)
